Beta-alanine biosynthesis in Strix nigrolineata

Class: Amino-acid biosynthesis. Proteins placed by automatic annotation (unreviewed entries).

Member: dihydropyrimidine dehydrogenase (NADP(+)) (EC 1.3.1.2). Genes: Dpyd (CICNIG_R04968, A0A7K8V2V4)
  5,6-dihydrothymine + NADP(+) = thymine + NADPH + H(+) [RHEA:58284]
  5,6-dihydrouracil + NADP(+) = uracil + NADPH + H(+) [RHEA:18093]
